Pathway: Ras family mediated signaling pathway
Species: Mus musculus
Database: Rat Genome Database Pathway Ontology annotations
Description: The Ras family mediated signaling pathways are primarily involved in the regulation of gene expression.
Identifier: PW:0000158
Parent terms: is a Ras superfamily mediated signaling pathway
Child terms with annotated genes: Rheb mediated signaling pathway (1); Ras mediated signaling pathway (4)
Evidence codes: ISO sequence orthology

Genes annotated directly (1):
- Sos1 (SOS Ras/Rac guanine nucleotide exchange factor 1): ISO PMID:15728722

Further genes annotated to more specific terms (5):
- Hmga2 (high mobility group AT-hook 2)
- Erbb2 (erb-b2 receptor tyrosine kinase 2)
- Trp73 (transformation related protein 73)
- Ager (advanced glycosylation end product-specific receptor)
- Rheb (Ras homolog enriched in brain)
